One subsystem of EMBL GEMs Brevefilum fermentans, a genome-scale metabolic model of Brevefilum fermentans: 7 reactions and 4 genes.
The model file names no subsystems; reactions are grouped by the subsystem or pathway that their identifiers have in BiGG, VMH, KEGG or MetaCyc, so a group may be only a fragment of its pathway.

1. 5 deoxyribos 5 ylhomocysteinase, EC 4.4.1.21
   H2O + S-Ribosyl-L-homocysteine → L-Homocysteine + D-Ribose  (cytosol)

2. 2 keto 4 methylthiobutyrate transamination
   L-Aspartate + 2-keto-4-methylthiobutyrate → L-Methionine + Oxaloacetate  (cytosol)
   Genes: WP_087862174.1

3. L methionine R oxide  H2O2
   Hydrogen peroxide + L-Methionine → H2O + L methionine R oxide  (cytosol)
   Genes: WP_087862698.1

4. L methionine R oxide reductase  trdrd
   Reduced thioredoxin + L methionine R oxide → H2O + L-Methionine + Oxidized thioredoxin  (cytosol)
   Genes: WP_087862698.1

5. Ornithine carbamoyltransferase, EC 2.1.3.3
   Carbamoyl phosphate + L Ornithine ⇌ L-Citrulline + H+ + Phosphate  (cytosol)
   Genes: WP_087862202.1

6. Ornithine transaminase, EC 2.6.1.13
   2-Oxoglutarate + L Ornithine → L-Glutamate + L-Glutamate 5-semialdehyde  (cytosol)
   Genes: WP_087862201.1

7. Ornithine transacetylase, EC 2.3.1.35
   N2-Acetyl-L-ornithine + L-Glutamate ⇌ N-Acetyl-L-glutamate + L Ornithine  (cytosol)

Genes: WP_087862698.1, WP_087862202.1, WP_087862201.1, WP_087862174.1

Subsystem: Amino acids and related molecules